Pathway: Bacterial secretion system - Actomonas lomoniglobus
KEGG pathway slom03070
Organism: Actomonas lomoniglobus (Prokaryotes > Bacteria > Verrucomicrobiota > Actomonas)
The steps and any description are KEGG's general ones. This genome's genes are matched to them by orthology.
Class: Environmental Information Processing > Membrane transport

Genes
PXH66_00915: TolC family protein [K12340]
PXH66_04655: TolC family protein [K12340]
PXH66_06980: TolC family protein [K12340]
PXH66_07440: TolC family protein [K12340]
PXH66_08015: TolC family protein [K12340]
PXH66_10275: TolC family protein [K12340]
PXH66_13075: TolC family protein [K12340]
PXH66_18995: TolC family protein [K12340]
PXH66_20775: TolC family protein [K12340]
PXH66_02380: secretin N-terminal domain-containing protein [K02453]
PXH66_02370: type II secretion system F family protein [K02455]
gspG (PXH66_02320): type II secretion system major pseudopilin GspG [K02456]
PXH66_02375: ATPase, T2SS/T4P/T4SS family [K02454; EC 7.4.2.8]
secD (PXH66_07795): protein translocase subunit SecD [K12257]
secE (PXH66_01920): preprotein translocase subunit SecE [K03073]
secG (PXH66_08470): preprotein translocase subunit SecG [K03075]
secY (PXH66_02075): preprotein translocase subunit SecY [K03076]
yajC (PXH66_07790): preprotein translocase subunit YajC [K03210]
PXH66_15870: YidC/Oxa1 family insertase periplasmic-domain containing protein [K03217]
PXH66_00935: hypothetical protein [K03070; EC 7.4.2.8]
secA (PXH66_02240): preprotein translocase subunit SecA [K03070; EC 7.4.2.8]
ftsY (PXH66_21690): signal recognition particle-docking protein FtsY [K03110]
ffh (PXH66_08505): signal recognition particle protein [K03106; EC 3.6.5.4]
tatA (PXH66_14305): twin-arginine translocase TatA/TatE family subunit [K03116]
PXH66_16770: twin-arginine translocase TatA/TatE family subunit [K03116]
tatC (PXH66_12865): twin-arginine translocase subunit TatC [K03118]
